cokagem C.okamuranus carotenoid curated: drosopterin and aurodrosopterin biosynthesis
Organism: Cladosiphon okamuranus
3 reactions and 3 genes.

1. GTP cyclohydrolase
   GTP + H2O → formate + 7,8-dihydroneopterin 3'-triphosphate + H+  (cytosol)
   Genes: g5096.t1

2. 2-Amino-4-hydroxy-6-(erythro-1,2,3-trihydroxypropyl)
   7,8-dihydroneopterin 3'-triphosphate → (6R)-6-pyruvoyl-5,6,7,8-tetrahydropterin + PPPi + H+  (cytosol)
   Genes: g13667.t1

3. dihydropterin deaminase
   H+ + H2O + 7,8-dihydropterin → ammonium + 7,8-dihydrolumazine  (cytosol)
   Genes: g18862.t1